A KEGG organism pathway
Organism: Pyrobaculum islandicum (Prokaryotes > Archaea > Thermoproteota > Pyrobaculum)
Derived from the reference map by orthology, which does not show that the pathway is active here.

## Reaction sequence 1 (genes listed for only part of it)
1) Acetyl-CoA + Oxaloacetate <=> Citrate. Citrate + CoA <=> Acetyl-CoA + H2O + Oxaloacetate (R00351, EC 2.3.3.1, 2.3.3.5). Catalysed by citrate synthase: Pisl_1692.
2) Citrate <=> cis-Aconitate. Citrate <=> cis-Aconitate + H2O (R01325, EC 4.2.1.3). Catalysed by aconitate hydratase: Pisl_1583.
3) cis-Aconitate <=> Isocitrate. Isocitrate <=> cis-Aconitate + H2O (R01900, EC 4.2.1.3). Catalysed by aconitate hydratase: Pisl_1583.
4) Isocitrate => Glyoxylate. Reaction R00479. No gene is listed for this step.
5) Acetyl-CoA + Glyoxylate <=> (S)-Malate. (S)-Malate + CoA <=> Acetyl-CoA + H2O + Glyoxylate (R00472, EC 2.3.3.9). Catalysed by malate synthase: Pisl_1343.
6) (S)-Malate <=> Oxaloacetate. (S)-Malate + NAD+ <=> Oxaloacetate + NADH + H+ (R00342, EC 1.1.1.37). Catalysed by malate dehydrogenase: Pisl_0612.

## Further reactions
Acetyl-CoA => Acetoacetyl-CoA. 2 Acetyl-CoA <=> CoA + Acetoacetyl-CoA (R00238, EC 2.3.1.9). Catalysed by acetyl-CoA C-acetyltransferase: Pisl_1301, Pisl_1437, Pisl_0813.
2-Phosphoglycolate => Glycolate. 2-Phosphoglycolate + H2O <=> Glycolate + Orthophosphate (R01334, EC 3.1.3.18). Catalysed by phosphoglycolate phosphatase: Pisl_0788.
Glycolate + Oxygen <=> Glyoxylate + Hydrogen peroxide (R00475, EC 1.1.3.15). Catalysed by glycolate dehydrogenase FAD-linked subunit: Pisl_1344, Pisl_1837.
Glycine => L-Serine. 5,10-Methylenetetrahydrofolate + Glycine + H2O <=> Tetrahydrofolate + L-Serine (R00945, EC 2.1.2.1). Catalysed by glycine hydroxymethyltransferase: Pisl_1090.
Formate <=> CO2. Formate + NAD+ <=> H+ + CO2 + NADH (R00519, EC 1.17.1.9). Catalysed by formate dehydrogenase major subunit: Pisl_1994; formate dehydrogenase iron-sulfur subunit: Pisl_1995; formate dehydrogenase subunit gamma: Pisl_1996, Pisl_0160, Pisl_1987.
Glycolate => Glyoxylate. Glycolate + Acceptor <=> Glyoxylate + Reduced acceptor (R00476, EC 1.1.99.14). Catalysed by glycolate dehydrogenase FAD-linked subunit: Pisl_1344, Pisl_1837.
L-Glutamate => L-Glutamine. ATP + L-Glutamate + Ammonia <=> ADP + Orthophosphate + L-Glutamine (R00253, EC 6.3.1.2). Catalysed by glutamine synthetase: Pisl_0144.
Acetate => Acetyl-CoA. ATP + Acetate + CoA <=> AMP + Diphosphate + Acetyl-CoA (R00235, EC 6.2.1.1). Catalysed by acetyl-CoA synthetase: Pisl_0270, Pisl_0218.

## Compounds on the reference map, across all species
Oxygen; CO2; Ammonia; Pyruvate; Acetyl-CoA; L-Glutamate; 2-Oxoglutarate; Hydrogen peroxide; Acetate; Oxaloacetate; Glycine; Succinate; Glyoxylate; Formate; L-Glutamine; L-Serine; Succinyl-CoA; Propanoyl-CoA; Glycerone phosphate; Butanoyl-CoA; (S)-Malate; Citrate; Glycolate; Hydroxypyruvate; 3-Phospho-D-glycerate; Oxalate; D-Glycerate; Glycolaldehyde; Isocitrate; Oxalyl-CoA; Acetoacetyl-CoA; cis-Aconitate; meso-Tartaric acid; 2-Phospho-D-glycerate; (S)-Methylmalonyl-CoA; Formyl-CoA; Crotonoyl-CoA; Pentanoyl-CoA; (R,R)-Tartaric acid; Dihydroxyfumarate; 2-Phosphoglycolate; 4-Hydroxy-2-oxoglutarate; 2-Hydroxy-3-oxopropanoate; D-Ribulose 1,5-bisphosphate; (R)-Methylmalonyl-CoA; Ethylene glycol; Mesaconate; 3-Ethylmalate; 3-Oxalomalate; 3-Propylmalate; Formyl phosphate; 2-Hydroxy-3-oxoadipate; 2-Hydroxy-3-oxosuccinate; trans-2,3-Epoxysuccinate; (R)-3-Hydroxybutanoyl-CoA; L-threo-3-Methylaspartate; L-Malyl-CoA; L-erythro-3-Methylmalyl-CoA; 2-Methylfumaryl-CoA; N-Formylderivatives; (2S)-Ethylmalonyl-CoA; (2S)-Methylsuccinyl-CoA; (2R)-Ethylmalonyl-CoA; D-Ribulose 1-phosphate

The pathway described above: Glyoxylate and dicarboxylate metabolism - Pyrobaculum islandicum
KEGG pathway pis00630
Class: Metabolism > Carbohydrate metabolism

## Related pathways
Glycolysis / Gluconeogenesis; Citrate cycle (TCA cycle); Pentose phosphate pathway; Fatty acid degradation; Purine metabolism; Alanine, aspartate and glutamate metabolism; Glycine, serine and threonine metabolism; Pyruvate metabolism; Carbon fixation by Calvin cycle; Vitamin B6 metabolism; Nitrogen metabolism
